Pertussis - Bordetella avium
KEGG pathway bav05133
Organism: Bordetella avium (Prokaryotes > Bacteria > Betaproteobacteria > Bordetella)
Genes are placed on KEGG's reference pathway by orthology. The organism may not use every step.
Class: Human Diseases > Infectious disease: bacterial

Pertussis, also known as whooping cough, is an acute respiratory infectious disease caused by a bacteria called Bordetella Pertussis. The characteristic symptoms are paroxysmal cough, inspiratory wheezing and post-tussive vomiting. Following the inhalation of respiratory secretions from an infected individual, bacteria enter the upper respiratory tract and adhere to epithelial cells. Several adhesion factors have been implicated: the filamentous hemagglutinin (FHA), fimbriae, and pertactin (Prn). Pertussis toxin (Ptx) and adenylate cyclase toxin (ACT) have been identified so far as major protein toxins of B. pertussis. PTX is a hexameric AB5-type exotoxin. Catalytic A subunit catalyzes the ADP-ribosylation of the Gi subunits of the heterotrimeric G protein, then inhibits multiple downstream pathways. ACT is able to penetrate the cytoplasmic membrane of host cells and becomes activated through the cleavage and the binding of calmodulin (CaM). Activated ACT converts ATP to cyclic AMP and subverts cellular signaling pathways.

## Interactions and regulation (reference wiring, genes placed by orthology)
* Key: -> activation, -| inhibition, => induced expression, =| repressed expression, --- binding, -+- dissociation, ..> indirect effect, -/- lost interaction, ... state change.
* Magnesium sulfate is linked to bvgS (relation type not given)
* bvgS -> bvgA (phosphorylation)
* Nicotinate is linked to bvgS (relation type not given)
* fimA group (fimA, BAV0316 [fimA], BAV0313 [fimA], BAV0315 [fimA], BAV1777 [fimA], BAV2661 [fimA], BAV0321 [fimA], BAV0314 [fimA], BAV0465 [fimA], BAV3039 [fimA]) is linked to Heparin (relation type not given)
* fhaC/hagA2/hagA1 -> fhaB group (fhaB, hagB2, hagB1, BAV1551 [fhaB], BAV0712 [fhaB], BAV0121 [fhaB])
* fhaB group is linked to Glycolipid (relation type not given)
* sphB1 -> fhaB group

## Genes
* BAV0316: fimbrial subunit [K07345]
* BAV0313: fimbrial subunit [K07345]
* BAV0315: fimbrial subunit [K07345]
* BAV1777: fimbrial subunit [K07345]
* BAV2661: fimbrial subunit [K07345]
* BAV0321: fimbrial subunit [K07345]
* BAV0314: fimbrial subunit [K07345]
* BAV0465: fimbrial subunit [K07345]
* BAV3039: fimbrial subunit [K07345]
* fimA (BAV1965): fimbrial subunit [K07345]
* fimC (BAV1963): outer membrane fimbrial usher protein [K07347]
* lpfC (BAV1774): putative fimbrial usher [K07347]
* fimD (BAV1962): Fimbrial adhesin [K07347]
* fhaC (BAV1961): hemolysin activator protein [K07326]
* hagA2 (BAV2818): Putative hemolysin/hemagglutin accessory protein [K07326]
* hagA1 (BAV2824): Putative hemolysin/hemagglutin accessory protein [K07326]
* sphB1 (BAV1641): autotransporter serine protease [K12688; EC 3.4.21.-]
* BAV1551: Putative filamentous hemagglutinin/adhesin [K15125]
* BAV0712: adhesin [K15125]
* fhaB (BAV1966): Filamentous hemagglutinin/adhesin [K15125]
* BAV0121: Putative filamentous surface protein [K15125]
* hagB2 (BAV2819): putative hemolysin/hemagglutin [K15125]
* hagB1 (BAV2825): putative hemolysin/hemagglutin [K15125]
* tolC (BAV3072): outer membrane protein [K12340]
* BAV1008: putative multidrug efflux pump [K12340]
* BAV1946: outer membrane protein [K12340]
* pagP (BAV2864): lipid A palmitoyl transferase [K12973; EC 2.3.1.251]
* bvgS (BAV1876): virulence sensor protein [K07679; EC 2.7.13.3]
* bvgA (BAV1875): virulence factors transcription regulator [K07690]

## Compounds on the reference map, across all species
ATP; Calcium cation; Potassium cation; Nicotinate; Lipopolysaccharide; Heparin; 3',5'-Cyclic AMP; Glycolipid; Magnesium sulfate; Lipooligosaccharide

## Related pathways
* Two-component system; Bacterial secretion system
